A KEGG organism pathway
Organism: Nocardioides panacisoli (Prokaryotes > Bacteria > Actinomycetota > Nocardioides)
Derived from the reference map by orthology, which does not show that the pathway is active here.

Reaction sequence 1:
1) Acetyl-CoA + Oxaloacetate <=> Citrate. Citrate + CoA <=> Acetyl-CoA + H2O + Oxaloacetate (R00351, EC 2.3.3.1). Catalysed by citrate synthase: KUV85_09605, KUV85_16360.
2) Citrate <=> Isocitrate. Citrate <=> cis-Aconitate + H2O (R01325, EC 4.2.1.3). Catalysed by aconitate hydratase: acnA (KUV85_03920), KUV85_07145. Then: Isocitrate <=> cis-Aconitate + H2O (R01900, EC 4.2.1.3). Catalysed by aconitate hydratase: acnA, KUV85_07145. Alternatively: Citrate <=> Isocitrate (R01324, EC 4.2.1.3). Catalysed by aconitate hydratase: acnA, KUV85_07145.
3) Isocitrate => 2-Oxoglutarate. Isocitrate + NADP+ <=> Oxalosuccinate + NADPH + H+ (R01899, EC 1.1.1.42). Catalysed by isocitrate dehydrogenase: KUV85_09240. Then: Oxalosuccinate <=> 2-Oxoglutarate + CO2 (R00268, EC 1.1.1.42). Catalysed by isocitrate dehydrogenase: KUV85_09240. Alternatively: Isocitrate + NADP+ <=> 2-Oxoglutarate + CO2 + NADPH + H+ (R00267, EC 1.1.1.42). Catalysed by isocitrate dehydrogenase: KUV85_09240.
4) 2-Oxoglutarate + Enzyme N6-(lipoyl)lysine => [Dihydrolipoyllysine-residue succinyltransferase] S-succinyldihydrolipoyllysine. 2-Oxoglutarate + Thiamin diphosphate <=> 3-Carboxy-1-hydroxypropyl-ThPP + CO2 (R00621, EC 1.2.4.2). Catalysed by multifunctional 2-oxoglutarate metabolism enzyme: KUV85_08180. Then: 3-Carboxy-1-hydroxypropyl-ThPP + Enzyme N6-(lipoyl)lysine <=> [Dihydrolipoyllysine-residue succinyltransferase] S-succinyldihydrolipoyllysine + Thiamin diphosphate (R03316, EC 1.2.4.2). Catalysed by multifunctional 2-oxoglutarate metabolism enzyme: KUV85_08180. Alternatively: 2-Oxoglutarate + Enzyme N6-(lipoyl)lysine <=> [Dihydrolipoyllysine-residue succinyltransferase] S-succinyldihydrolipoyllysine + CO2 (R01700, EC 1.2.4.2). Catalysed by multifunctional 2-oxoglutarate metabolism enzyme: KUV85_08180.
5) [Dihydrolipoyllysine-residue succinyltransferase] S-succinyldihydrolipoyllysine <=> Succinyl-CoA + Enzyme N6-(dihydrolipoyl)lysine. Succinyl-CoA + Enzyme N6-(dihydrolipoyl)lysine <=> CoA + [Dihydrolipoyllysine-residue succinyltransferase] S-succinyldihydrolipoyllysine (R02570, EC 2.3.1.61). Catalysed by multifunctional 2-oxoglutarate metabolism enzyme: KUV85_08180.
6) Enzyme N6-(dihydrolipoyl)lysine <=> Enzyme N6-(lipoyl)lysine. Enzyme N6-(dihydrolipoyl)lysine + NAD+ <=> Enzyme N6-(lipoyl)lysine + NADH + H+ (R07618, EC 1.8.1.4). Catalysed by dihydrolipoyl dehydrogenase: lpdA (KUV85_01350).
- Alternative to steps 4-5: 2-Oxoglutarate <=> Succinyl-CoA. 2 Reduced ferredoxin + Succinyl-CoA + CO2 + 2 H+ <=> 2 Oxidized ferredoxin + 2-Oxoglutarate + CoA (R01197, EC 1.2.7.11, 1.2.7.3). Catalysed by 2-oxoglutarate/2-oxoacid ferredoxin oxidoreductase subunit alpha: KUV85_16040; 2-oxoglutarate/2-oxoacid ferredoxin oxidoreductase subunit beta: KUV85_16035.
7) Succinyl-CoA <=> Succinate. ATP + Succinate + CoA <=> ADP + Orthophosphate + Succinyl-CoA (R00405, EC 6.2.1.5). Catalysed by succinyl-CoA synthetase alpha subunit: sucD (KUV85_09300); succinyl-CoA synthetase beta subunit: sucC (KUV85_09305).
8) Succinate <=> Fumarate. Quinone + Succinate <=> Hydroquinone + Fumarate (R02164, EC 1.3.5.1). Catalysed by succinate dehydrogenase flavoprotein subunit: KUV85_09165, KUV85_09180; succinate dehydrogenase iron-sulfur subunit: KUV85_09160, KUV85_09185; succinate dehydrogenase cytochrome b subunit: KUV85_09175.
9) Fumarate <=> (S)-Malate. (S)-Malate <=> Fumarate + H2O (R01082, EC 4.2.1.2). Catalysed by fumarate hydratase, class I: KUV85_09855; fumarate hydratase, class II: KUV85_09895.
10) (S)-Malate <=> Oxaloacetate. (S)-Malate + NAD+ <=> Oxaloacetate + NADH + H+ (R00342, EC 1.1.1.37). Catalysed by malate dehydrogenase: KUV85_09250.

Reaction sequence 2:
1) Pyruvate + Thiamin diphosphate => 2-(alpha-Hydroxyethyl)thiamine diphosphate. Pyruvate + Thiamin diphosphate <=> 2-(alpha-Hydroxyethyl)thiamine diphosphate + CO2 (R00014, EC 1.2.4.1). Catalysed by pyruvate dehydrogenase E1 component: aceE (KUV85_07355).
2) 2-(alpha-Hydroxyethyl)thiamine diphosphate + Enzyme N6-(lipoyl)lysine <=> [Dihydrolipoyllysine-residue acetyltransferase] S-acetyldihydrolipoyllysine + Thiamin diphosphate (R03270, EC 1.2.4.1). Catalysed by pyruvate dehydrogenase E1 component: aceE.
3) [Dihydrolipoyllysine-residue acetyltransferase] S-acetyldihydrolipoyllysine <=> Acetyl-CoA + Enzyme N6-(dihydrolipoyl)lysine. Acetyl-CoA + Enzyme N6-(dihydrolipoyl)lysine <=> CoA + [Dihydrolipoyllysine-residue acetyltransferase] S-acetyldihydrolipoyllysine (R02569, EC 2.3.1.12). Catalysed by pyruvate dehydrogenase E2 component (dihydrolipoyllysine-residue acetyltransferase): sucB (KUV85_06520).
- Alternative to steps 1-3: Pyruvate => Acetyl-CoA. Pyruvate + CoA + NAD+ <=> Acetyl-CoA + CO2 + NADH + H+ (R00209, EC 1.2.1.104). Catalysed by pyruvate dehydrogenase E1 component: aceE; dihydrolipoyl dehydrogenase: lpdA; pyruvate dehydrogenase E2 component (dihydrolipoyllysine-residue acetyltransferase): sucB. Alternatively: 2 Reduced ferredoxin + Acetyl-CoA + CO2 + 2 H+ <=> 2 Oxidized ferredoxin + Pyruvate + CoA (R01196, EC 1.2.7.11). Catalysed by 2-oxoglutarate/2-oxoacid ferredoxin oxidoreductase subunit alpha: KUV85_16040; 2-oxoglutarate/2-oxoacid ferredoxin oxidoreductase subunit beta: KUV85_16035.
4) Enzyme N6-(dihydrolipoyl)lysine <=> Enzyme N6-(lipoyl)lysine. Reaction R07618 (lpdA), as in step 6 of reaction sequence 1.

Further reactions:
- Oxaloacetate => Phosphoenolpyruvate. GTP + Oxaloacetate <=> GDP + Phosphoenolpyruvate + CO2 (R00431, EC 4.1.1.32). Catalysed by phosphoenolpyruvate carboxykinase (GTP): KUV85_11985.
- Oxaloacetate => Phosphoenolpyruvate. ITP + Oxaloacetate <=> IDP + Phosphoenolpyruvate + CO2 (R00726, EC 4.1.1.32). Catalysed by phosphoenolpyruvate carboxykinase (GTP): KUV85_11985.
- Pyruvate => Oxaloacetate. ATP + Pyruvate + HCO3- <=> ADP + Orthophosphate + Oxaloacetate (R00344, EC 6.4.1.1). Catalysed by pyruvate carboxylase: KUV85_01420.

Compounds on the reference map, across all species:
Pyruvate; Acetyl-CoA; 2-Oxoglutarate; Oxaloacetate; Succinate; Thiamin diphosphate; Phosphoenolpyruvate; Succinyl-CoA; Fumarate; (S)-Malate; Citrate; Isocitrate; cis-Aconitate; 2-(alpha-Hydroxyethyl)thiamine diphosphate; Oxalosuccinate; 3-Carboxy-1-hydroxypropyl-ThPP; Enzyme N6-(lipoyl)lysine; Enzyme N6-(dihydrolipoyl)lysine; [Dihydrolipoyllysine-residue succinyltransferase] S-succinyldihydrolipoyllysine; [Dihydrolipoyllysine-residue acetyltransferase] S-acetyldihydrolipoyllysine

This pathway is Citrate cycle (TCA cycle) - Nocardioides panacisoli.
KEGG pathway npc00020
Class: Metabolism > Carbohydrate metabolism

The citrate cycle (TCA cycle, Krebs cycle) is an important aerobic pathway for the final steps of the oxidation of carbohydrates and fatty acids. The cycle starts with acetyl-CoA, the activated form of acetate, derived from glycolysis and pyruvate oxidation for carbohydrates and from beta oxidation of fatty acids. The two-carbon acetyl group in acetyl-CoA is transferred to the four-carbon compound of oxaloacetate to form the six-carbon compound of citrate. In a series of reactions two carbons in citrate are oxidized to CO2 and the reaction pathway supplies NADH for use in the oxidative phosphorylation and other metabolic processes. The pathway also supplies important precursor metabolites including 2-oxoglutarate. At the end of the cycle the remaining four-carbon part is transformed back to oxaloacetate. According to the genome sequence data, many organisms seem to lack genes for the full cycle, but contain genes for specific segments.

Modules complete in this genome:
- Citrate cycle, first carbon oxidation, oxaloacetate => 2-oxoglutarate (M00010)
- Citrate cycle, second carbon oxidation, 2-oxoglutarate => oxaloacetate (M00011)
- Gluconeogenesis, oxaloacetate => fructose-6P (M00003)
- Citrate cycle (TCA cycle, Krebs cycle) (M00009)
- Pyruvate oxidation, pyruvate => acetyl-CoA (M00307)

Related pathways:
- Glycolysis / Gluconeogenesis; Ascorbate and aldarate metabolism; Fatty acid biosynthesis; Fatty acid degradation; Oxidative phosphorylation; Arginine biosynthesis; Alanine, aspartate and glutamate metabolism; Valine, leucine and isoleucine degradation; Tyrosine metabolism; D-Amino acid metabolism; Glyoxylate and dicarboxylate metabolism
